Pathway: Folate transport and metabolism - Phytophthora sojae
KEGG pathway psoj04981
Organism: Phytophthora sojae (Eukaryotes > Protists > Stramenopiles > Oomycetes)
Derived from the reference map by orthology, which does not show that the pathway is active here.
Class: Organismal Systems > Digestive system

## Genes
* PHYSODRAFT_313428: putative methyltetrahydrofolate-homocysteine S-methyltransferase [K00548; EC 2.1.1.13]
* PHYSODRAFT_354725: hypothetical protein [K00600; EC 2.1.2.1]
* PHYSODRAFT_361869: hypothetical protein [K00600; EC 2.1.2.1]
* PHYSODRAFT_545931: hypothetical protein [K00600; EC 2.1.2.1]
* PHYSODRAFT_560855: hypothetical protein [K01930; EC 6.3.2.17]
* PHYSODRAFT_494504: hypothetical protein [K01934; EC 6.3.3.2]
* PHYSODRAFT_322581: hypothetical protein [K05665; EC 7.6.2.3]
* PHYSODRAFT_338156: hypothetical protein [K05665; EC 7.6.2.3]
* PHYSODRAFT_338387: pdr transporter [K05665; EC 7.6.2.3]
* PHYSODRAFT_338681: hypothetical protein [K05665; EC 7.6.2.3]
* PHYSODRAFT_482354: hypothetical protein [K05665; EC 7.6.2.3]
* PHYSODRAFT_500756: multidrug resistance protein ABC superfamily [K05665; EC 7.6.2.3]
* PHYSODRAFT_501549: hypothetical protein [K05665; EC 7.6.2.3]
* PHYSODRAFT_518639: hypothetical protein [K05665; EC 7.6.2.3]
* PHYSODRAFT_519085: multidrug resistance protein ABC superfamily [K05665; EC 7.6.2.3]
* PHYSODRAFT_521540: hypothetical protein [K05665; EC 7.6.2.3]
* PHYSODRAFT_537639: multidrug resistance protein ABC superfamily [K05665; EC 7.6.2.3]
